Organism: Glutamicibacter mishrai. Proteins placed by automatic annotation (unreviewed entries).

Sub-pathway: phenylpyruvate from prephenate
Step 1 of 1: prephenate dehydratase (EC 4.2.1.51). Genes: pheA (D3791_08615, A0A6H0SLA0), D3791_13300 (A0A6H0SNS5)
  prephenate + H(+) = 3-phenylpyruvate + CO2 + H2O [RHEA:21648]

Pathway: L-phenylalanine biosynthesis (amino-acid biosynthesis) in Glutamicibacter mishrai.
